Regulon: gene00904-v1.0-hybrid targets
Species: Fragaria vesca
Database: PlantRegMap
Method: promoter scan with the factor's binding motif, no further support

Genes with the motif in their promoter (685):
gene00094-v1.0-hybrid, gene00165-v1.0-hybrid, gene00257-v1.0-hybrid, gene00308-v1.0-hybrid, gene00359-v1.0-hybrid, gene00369-v1.0-hybrid, gene00381-v1.0-hybrid, gene00481-v1.0-hybrid, gene00525-v1.0-hybrid, gene00582-v1.0-hybrid, gene00645-v1.0-hybrid, gene00675-v1.0-hybrid, gene00780-v1.0-hybrid, gene00809-v1.0-hybrid, gene00906-v1.0-hybrid, gene00911-v1.0-hybrid, gene00922-v1.0-hybrid, gene01007-v1.0-hybrid, gene01055-v1.0-hybrid, gene01062-v1.0-hybrid, gene01074-v1.0-hybrid, gene01097-v1.0-hybrid, gene01152-v1.0-hybrid, gene01493-v1.0-hybrid, gene01520-v1.0-hybrid,
gene01535-v1.0-hybrid, gene01598-v1.0-hybrid, gene01604-v1.0-hybrid, gene01666-v1.0-hybrid, gene01673-v1.0-hybrid, gene01676-v1.0-hybrid, gene01707-v1.0-hybrid, gene01713-v1.0-hybrid, gene01714-v1.0-hybrid, gene01766-v1.0-hybrid, gene01787-v1.0-hybrid, gene01792-v1.0-hybrid, gene01793-v1.0-hybrid, gene01799-v1.0-hybrid, gene01800-v1.0-hybrid, gene01902-v1.0-hybrid, gene01949-v1.0-hybrid, gene01950-v1.0-hybrid, gene02005-v1.0-hybrid, gene02020-v1.0-hybrid, gene02023-v1.0-hybrid, gene02044-v1.0-hybrid, gene02086-v1.0-hybrid, gene02093-v1.0-hybrid, gene02169-v1.0-hybrid,
gene02224-v1.0-hybrid, gene02241-v1.0-hybrid, gene02260-v1.0-hybrid, gene02272-v1.0-hybrid, gene02283-v1.0-hybrid, gene02362-v1.0-hybrid, gene02369-v1.0-hybrid, gene02479-v1.0-hybrid, gene02566-v1.0-hybrid, gene02602-v1.0-hybrid, gene02682-v1.0-hybrid, gene03052-v1.0-hybrid, gene03083-v1.0-hybrid, gene03106-v1.0-hybrid, gene03114-v1.0-hybrid, gene03136-v1.0-hybrid, gene03259-v1.0-hybrid, gene03312-v1.0-hybrid, gene03341-v1.0-hybrid, gene03354-v1.0-hybrid, gene03362-v1.0-hybrid, gene03393-v1.0-hybrid, gene03414-v1.0-hybrid, gene03429-v1.0-hybrid, gene03444-v1.0-hybrid,
gene03456-v1.0-hybrid, gene03492-v1.0-hybrid, gene03793-v1.0-hybrid, gene03948-v1.0-hybrid, gene03977-v1.0-hybrid, gene04179-v1.0-hybrid, gene04210-v1.0-hybrid, gene04248-v1.0-hybrid, gene04265-v1.0-hybrid, gene04285-v1.0-hybrid, gene04361-v1.0-hybrid, gene04427-v1.0-hybrid, gene04428-v1.0-hybrid, gene04489-v1.0-hybrid, gene04836-v1.0-hybrid, gene04872-v1.0-hybrid, gene04899-v1.0-hybrid, gene04963-v1.0-hybrid, gene04978-v1.0-hybrid, gene05002-v1.0-hybrid, gene05015-v1.0-hybrid, gene05028-v1.0-hybrid, gene05091-v1.0-hybrid, gene05108-v1.0-hybrid, gene05125-v1.0-hybrid,
gene05127-v1.0-hybrid, gene05138-v1.0-hybrid, gene05163-v1.0-hybrid, gene05189-v1.0-hybrid, gene05310-v1.0-hybrid, gene05311-v1.0-hybrid, gene05334-v1.0-hybrid, gene05370-v1.0-hybrid, gene05414-v1.0-hybrid, gene05424-v1.0-hybrid, gene05470-v1.0-hybrid, gene05538-v1.0-hybrid, gene05539-v1.0-hybrid, gene05566-v1.0-hybrid, gene05567-v1.0-hybrid, gene05574-v1.0-hybrid, gene05580-v1.0-hybrid, gene05597-v1.0-hybrid, gene05669-v1.0-hybrid, gene05721-v1.0-hybrid, gene05733-v1.0-hybrid, gene05746-v1.0-hybrid, gene05862-v1.0-hybrid, gene05870-v1.0-hybrid, gene05886-v1.0-hybrid,
gene05894-v1.0-hybrid, gene05901-v1.0-hybrid, gene05911-v1.0-hybrid, gene05921-v1.0-hybrid, gene05994-v1.0-hybrid, gene06066-v1.0-hybrid, gene06100-v1.0-hybrid, gene06130-v1.0-hybrid, gene06148-v1.0-hybrid, gene06306-v1.0-hybrid, gene06422-v1.0-hybrid, gene06468-v1.0-hybrid, gene06487-v1.0-hybrid, gene06495-v1.0-hybrid, gene06517-v1.0-hybrid, gene06525-v1.0-hybrid, gene06557-v1.0-hybrid, gene06581-v1.0-hybrid, gene06588-v1.0-hybrid, gene06632-v1.0-hybrid, gene06633-v1.0-hybrid, gene06650-v1.0-hybrid, gene06653-v1.0-hybrid, gene06664-v1.0-hybrid, gene06854-v1.0-hybrid,
gene06881-v1.0-hybrid, gene07332-v1.0-hybrid, gene07337-v1.0-hybrid, gene07342-v1.0-hybrid, gene07362-v1.0-hybrid, gene07375-v1.0-hybrid, gene07376-v1.0-hybrid, gene07397-v1.0-hybrid, gene07439-v1.0-hybrid, gene07473-v1.0-hybrid, gene07482-v1.0-hybrid, gene07483-v1.0-hybrid, gene07498-v1.0-hybrid, gene07635-v1.0-hybrid, gene07662-v1.0-hybrid, gene07710-v1.0-hybrid, gene07725-v1.0-hybrid, gene07774-v1.0-hybrid, gene07787-v1.0-hybrid, gene07803-v1.0-hybrid, gene07908-v1.0-hybrid, gene07978-v1.0-hybrid, gene08066-v1.0-hybrid, gene08073-v1.0-hybrid, gene08177-v1.0-hybrid,
gene08184-v1.0-hybrid, gene08304-v1.0-hybrid, gene08347-v1.0-hybrid, gene08396-v1.0-hybrid, gene08524-v1.0-hybrid, gene08588-v1.0-hybrid, gene08647-v1.0-hybrid, gene08816-v1.0-hybrid, gene08850-v1.0-hybrid, gene08909-v1.0-hybrid, gene08910-v1.0-hybrid, gene09029-v1.0-hybrid, gene09036-v1.0-hybrid, gene09100-v1.0-hybrid, gene09141-v1.0-hybrid, gene09150-v1.0-hybrid, gene09167-v1.0-hybrid, gene09224-v1.0-hybrid, gene09302-v1.0-hybrid, gene09319-v1.0-hybrid, gene09356-v1.0-hybrid, gene09387-v1.0-hybrid, gene09443-v1.0-hybrid, gene09497-v1.0-hybrid, gene09503-v1.0-hybrid,
gene09584-v1.0-hybrid, gene09635-v1.0-hybrid, gene09692-v1.0-hybrid, gene09823-v1.0-hybrid, gene09893-v1.0-hybrid, gene09954-v1.0-hybrid, gene09978-v1.0-hybrid, gene09997-v1.0-hybrid, gene10077-v1.0-hybrid, gene10083-v1.0-hybrid, gene10087-v1.0-hybrid, gene10245-v1.0-hybrid, gene10351-v1.0-hybrid, gene10413-v1.0-hybrid, gene10434-v1.0-hybrid, gene10435-v1.0-hybrid, gene10463-v1.0-hybrid, gene10650-v1.0-hybrid, gene10838-v1.0-hybrid, gene10845-v1.0-hybrid, gene10887-v1.0-hybrid, gene10909-v1.0-hybrid, gene11095-v1.0-hybrid, gene11105-v1.0-hybrid, gene11295-v1.0-hybrid,
gene11321-v1.0-hybrid, gene11327-v1.0-hybrid, gene11437-v1.0-hybrid, gene11588-v1.0-hybrid, gene11603-v1.0-hybrid, gene11738-v1.0-hybrid, gene11739-v1.0-hybrid, gene11819-v1.0-hybrid, gene11871-v1.0-hybrid, gene11917-v1.0-hybrid, gene11956-v1.0-hybrid, gene11957-v1.0-hybrid, gene11969-v1.0-hybrid, gene12022-v1.0-hybrid, gene12025-v1.0-hybrid, gene12059-v1.0-hybrid, gene12067-v1.0-hybrid, gene12113-v1.0-hybrid, gene12173-v1.0-hybrid, gene12229-v1.0-hybrid, gene12236-v1.0-hybrid, gene12248-v1.0-hybrid, gene12314-v1.0-hybrid, gene12396-v1.0-hybrid, gene12458-v1.0-hybrid,
gene12479-v1.0-hybrid, gene12495-v1.0-hybrid, gene12502-v1.0-hybrid, gene12545-v1.0-hybrid, gene12700-v1.0-hybrid, gene12732-v1.0-hybrid, gene12744-v1.0-hybrid, gene12752-v1.0-hybrid, gene12786-v1.0-hybrid, gene12799-v1.0-hybrid, gene12820-v1.0-hybrid, gene12839-v1.0-hybrid, gene12938-v1.0-hybrid, gene12999-v1.0-hybrid, gene13074-v1.0-hybrid, gene13090-v1.0-hybrid, gene13091-v1.0-hybrid, gene13100-v1.0-hybrid, gene13179-v1.0-hybrid, gene13200-v1.0-hybrid, gene13219-v1.0-hybrid, gene13251-v1.0-hybrid, gene13298-v1.0-hybrid, gene13336-v1.0-hybrid, gene13337-v1.0-hybrid,
gene13559-v1.0-hybrid, gene13650-v1.0-hybrid, gene13797-v1.0-hybrid, gene13798-v1.0-hybrid, gene13894-v1.0-hybrid, gene13934-v1.0-hybrid, gene14065-v1.0-hybrid, gene14066-v1.0-hybrid, gene14103-v1.0-hybrid, gene14106-v1.0-hybrid, gene14121-v1.0-hybrid, gene14125-v1.0-hybrid, gene14135-v1.0-hybrid, gene14192-v1.0-hybrid, gene14226-v1.0-hybrid, gene14263-v1.0-hybrid, gene14430-v1.0-hybrid, gene14614-v1.0-hybrid, gene14681-v1.0-hybrid, gene14699-v1.0-hybrid, gene14707-v1.0-hybrid, gene14724-v1.0-hybrid, gene14743-v1.0-hybrid, gene14803-v1.0-hybrid, gene14858-v1.0-hybrid,
gene14870-v1.0-hybrid, gene14892-v1.0-hybrid, gene14945-v1.0-hybrid, gene14984-v1.0-hybrid, gene14993-v1.0-hybrid, gene15006-v1.0-hybrid, gene15082-v1.0-hybrid, gene15131-v1.0-hybrid, gene15134-v1.0-hybrid, gene15243-v1.0-hybrid, gene15304-v1.0-hybrid, gene15324-v1.0-hybrid, gene15340-v1.0-hybrid, gene15359-v1.0-hybrid, gene15365-v1.0-hybrid, gene15491-v1.0-hybrid, gene15492-v1.0-hybrid, gene15575-v1.0-hybrid, gene15614-v1.0-hybrid, gene15672-v1.0-hybrid, gene15725-v1.0-hybrid, gene15857-v1.0-hybrid, gene15939-v1.0-hybrid, gene15966-v1.0-hybrid, gene15972-v1.0-hybrid,
gene16127-v1.0-hybrid, gene16188-v1.0-hybrid, gene16198-v1.0-hybrid, gene16237-v1.0-hybrid, gene16296-v1.0-hybrid, gene16303-v1.0-hybrid, gene16440-v1.0-hybrid, gene16454-v1.0-hybrid, gene16575-v1.0-hybrid, gene16594-v1.0-hybrid, gene16625-v1.0-hybrid, gene16653-v1.0-hybrid, gene16742-v1.0-hybrid, gene16744-v1.0-hybrid, gene16822-v1.0-hybrid, gene16833-v1.0-hybrid, gene16877-v1.0-hybrid, gene16940-v1.0-hybrid, gene17020-v1.0-hybrid, gene17039-v1.0-hybrid, gene17090-v1.0-hybrid, gene17111-v1.0-hybrid, gene17141-v1.0-hybrid, gene17165-v1.0-hybrid, gene17191-v1.0-hybrid,
gene17202-v1.0-hybrid, gene17319-v1.0-hybrid, gene17395-v1.0-hybrid, gene17432-v1.0-hybrid, gene17437-v1.0-hybrid, gene17450-v1.0-hybrid, gene17682-v1.0-hybrid, gene17683-v1.0-hybrid, gene17703-v1.0-hybrid, gene17707-v1.0-hybrid, gene17735-v1.0-hybrid, gene17743-v1.0-hybrid, gene17779-v1.0-hybrid, gene17861-v1.0-hybrid, gene17862-v1.0-hybrid, gene17891-v1.0-hybrid, gene17940-v1.0-hybrid, gene18002-v1.0-hybrid, gene18015-v1.0-hybrid, gene18054-v1.0-hybrid, gene18130-v1.0-hybrid, gene18258-v1.0-hybrid, gene18318-v1.0-hybrid, gene18344-v1.0-hybrid, gene18366-v1.0-hybrid,
gene18381-v1.0-hybrid, gene18398-v1.0-hybrid, gene18465-v1.0-hybrid, gene18486-v1.0-hybrid, gene18576-v1.0-hybrid, gene18647-v1.0-hybrid, gene18741-v1.0-hybrid, gene18823-v1.0-hybrid, gene18945-v1.0-hybrid, gene18959-v1.0-hybrid, gene18977-v1.0-hybrid, gene18983-v1.0-hybrid, gene19049-v1.0-hybrid, gene19090-v1.0-hybrid, gene19233-v1.0-hybrid, gene19242-v1.0-hybrid, gene19257-v1.0-hybrid, gene19537-v1.0-hybrid, gene19591-v1.0-hybrid, gene19681-v1.0-hybrid, gene19682-v1.0-hybrid, gene19737-v1.0-hybrid, gene19788-v1.0-hybrid, gene19837-v1.0-hybrid, gene19838-v1.0-hybrid,
gene19844-v1.0-hybrid, gene19903-v1.0-hybrid, gene19949-v1.0-hybrid, gene19950-v1.0-hybrid, gene20016-v1.0-hybrid, gene20025-v1.0-hybrid, gene20142-v1.0-hybrid, gene20153-v1.0-hybrid, gene20169-v1.0-hybrid, gene20207-v1.0-hybrid, gene20246-v1.0-hybrid, gene20305-v1.0-hybrid, gene20429-v1.0-hybrid, gene20439-v1.0-hybrid, gene20488-v1.0-hybrid, gene20576-v1.0-hybrid, gene20577-v1.0-hybrid, gene20580-v1.0-hybrid, gene20592-v1.0-hybrid, gene20623-v1.0-hybrid, gene20631-v1.0-hybrid, gene20661-v1.0-hybrid, gene20673-v1.0-hybrid, gene20685-v1.0-hybrid, gene20748-v1.0-hybrid,
gene20820-v1.0-hybrid, gene20821-v1.0-hybrid, gene20915-v1.0-hybrid, gene20917-v1.0-hybrid, gene20958-v1.0-hybrid, gene21039-v1.0-hybrid, gene21141-v1.0-hybrid, gene21272-v1.0-hybrid, gene21327-v1.0-hybrid, gene21338-v1.0-hybrid, gene21387-v1.0-hybrid, gene21388-v1.0-hybrid, gene21408-v1.0-hybrid, gene21472-v1.0-hybrid, gene21473-v1.0-hybrid, gene21495-v1.0-hybrid, gene21496-v1.0-hybrid, gene21566-v1.0-hybrid, gene21571-v1.0-hybrid, gene21586-v1.0-hybrid, gene21605-v1.0-hybrid, gene21712-v1.0-hybrid, gene21739-v1.0-hybrid, gene21853-v1.0-hybrid, gene22009-v1.0-hybrid,
gene22033-v1.0-hybrid, gene22133-v1.0-hybrid, gene22226-v1.0-hybrid, gene22230-v1.0-hybrid, gene22235-v1.0-hybrid, gene22302-v1.0-hybrid, gene22323-v1.0-hybrid, gene22329-v1.0-hybrid, gene22360-v1.0-hybrid, gene22374-v1.0-hybrid, gene22394-v1.0-hybrid, gene22403-v1.0-hybrid, gene22408-v1.0-hybrid, gene22574-v1.0-hybrid, gene22629-v1.0-hybrid, gene22688-v1.0-hybrid, gene22698-v1.0-hybrid, gene22710-v1.0-hybrid, gene22773-v1.0-hybrid, gene22782-v1.0-hybrid, gene22788-v1.0-hybrid, gene22825-v1.0-hybrid, gene22863-v1.0-hybrid, gene22864-v1.0-hybrid, gene22940-v1.0-hybrid,
gene23057-v1.0-hybrid, gene23149-v1.0-hybrid, gene23168-v1.0-hybrid, gene23247-v1.0-hybrid, gene23273-v1.0-hybrid, gene23279-v1.0-hybrid, gene23339-v1.0-hybrid, gene23342-v1.0-hybrid, gene23371-v1.0-hybrid, gene23409-v1.0-hybrid, gene23495-v1.0-hybrid, gene23556-v1.0-hybrid, gene23570-v1.0-hybrid, gene23602-v1.0-hybrid, gene23668-v1.0-hybrid, gene23754-v1.0-hybrid, gene23812-v1.0-hybrid, gene23954-v1.0-hybrid, gene24028-v1.0-hybrid, gene24048-v1.0-hybrid, gene24126-v1.0-hybrid, gene24168-v1.0-hybrid, gene24184-v1.0-hybrid, gene24191-v1.0-hybrid, gene24222-v1.0-hybrid,
gene24261-v1.0-hybrid, gene24262-v1.0-hybrid, gene24291-v1.0-hybrid, gene24342-v1.0-hybrid, gene24343-v1.0-hybrid, gene24344-v1.0-hybrid, gene24409-v1.0-hybrid, gene24412-v1.0-hybrid, gene24502-v1.0-hybrid, gene24558-v1.0-hybrid, gene24633-v1.0-hybrid, gene24655-v1.0-hybrid, gene24659-v1.0-hybrid, gene24674-v1.0-hybrid, gene24729-v1.0-hybrid, gene24813-v1.0-hybrid, gene24814-v1.0-hybrid, gene24952-v1.0-hybrid, gene24953-v1.0-hybrid, gene24991-v1.0-hybrid, gene25200-v1.0-hybrid, gene25233-v1.0-hybrid, gene25353-v1.0-hybrid, gene25422-v1.0-hybrid, gene25444-v1.0-hybrid,
gene25493-v1.0-hybrid, gene25497-v1.0-hybrid, gene25605-v1.0-hybrid, gene25610-v1.0-hybrid, gene25718-v1.0-hybrid, gene25723-v1.0-hybrid, gene25733-v1.0-hybrid, gene25805-v1.0-hybrid, gene25823-v1.0-hybrid, gene25859-v1.0-hybrid, gene25992-v1.0-hybrid, gene26099-v1.0-hybrid, gene26102-v1.0-hybrid, gene26106-v1.0-hybrid, gene26148-v1.0-hybrid, gene26180-v1.0-hybrid, gene26218-v1.0-hybrid, gene26228-v1.0-hybrid, gene26229-v1.0-hybrid, gene26374-v1.0-hybrid, gene26376-v1.0-hybrid, gene26518-v1.0-hybrid, gene26578-v1.0-hybrid, gene26702-v1.0-hybrid, gene26729-v1.0-hybrid,
gene26738-v1.0-hybrid, gene26786-v1.0-hybrid, gene26787-v1.0-hybrid, gene26909-v1.0-hybrid, gene26948-v1.0-hybrid, gene26975-v1.0-hybrid, gene26990-v1.0-hybrid, gene27044-v1.0-hybrid, gene27205-v1.0-hybrid, gene27231-v1.0-hybrid, gene27332-v1.0-hybrid, gene27342-v1.0-hybrid, gene27409-v1.0-hybrid, gene27430-v1.0-hybrid, gene27444-v1.0-hybrid, gene27455-v1.0-hybrid, gene27466-v1.0-hybrid, gene27612-v1.0-hybrid, gene27613-v1.0-hybrid, gene27641-v1.0-hybrid, gene27660-v1.0-hybrid, gene27746-v1.0-hybrid, gene27747-v1.0-hybrid, gene27748-v1.0-hybrid, gene27776-v1.0-hybrid,
gene27777-v1.0-hybrid, gene27830-v1.0-hybrid, gene27863-v1.0-hybrid, gene28009-v1.0-hybrid, gene28015-v1.0-hybrid, gene28016-v1.0-hybrid, gene28144-v1.0-hybrid, gene28223-v1.0-hybrid, gene28261-v1.0-hybrid, gene28569-v1.0-hybrid, gene28644-v1.0-hybrid, gene28669-v1.0-hybrid, gene28758-v1.0-hybrid, gene28777-v1.0-hybrid, gene28778-v1.0-hybrid, gene28811-v1.0-hybrid, gene28887-v1.0-hybrid, gene28888-v1.0-hybrid, gene28966-v1.0-hybrid, gene28984-v1.0-hybrid, gene29078-v1.0-hybrid, gene29228-v1.0-hybrid, gene29244-v1.0-hybrid, gene29253-v1.0-hybrid, gene29355-v1.0-hybrid,
gene29477-v1.0-hybrid, gene29619-v1.0-hybrid, gene29637-v1.0-hybrid, gene29668-v1.0-hybrid, gene29762-v1.0-hybrid, gene29804-v1.0-hybrid, gene29806-v1.0-hybrid, gene29845-v1.0-hybrid, gene29878-v1.0-hybrid, gene29879-v1.0-hybrid, gene29907-v1.0-hybrid, gene29909-v1.0-hybrid, gene30079-v1.0-hybrid, gene30080-v1.0-hybrid, gene30106-v1.0-hybrid, gene30272-v1.0-hybrid, gene30362-v1.0-hybrid, gene30364-v1.0-hybrid, gene30402-v1.0-hybrid, gene30457-v1.0-hybrid, gene30473-v1.0-hybrid, gene30520-v1.0-hybrid, gene30604-v1.0-hybrid, gene30740-v1.0-hybrid, gene30885-v1.0-hybrid,
gene30897-v1.0-hybrid, gene30920-v1.0-hybrid, gene30983-v1.0-hybrid, gene31009-v1.0-hybrid, gene31138-v1.0-hybrid, gene31143-v1.0-hybrid, gene31147-v1.0-hybrid, gene31242-v1.0-hybrid, gene31256-v1.0-hybrid, gene31336-v1.0-hybrid, gene31343-v1.0-hybrid, gene31432-v1.0-hybrid, gene31488-v1.0-hybrid, gene31622-v1.0-hybrid, gene31637-v1.0-hybrid, gene31691-v1.0-hybrid, gene31733-v1.0-hybrid, gene31819-v1.0-hybrid, gene31820-v1.0-hybrid, gene31828-v1.0-hybrid, gene31845-v1.0-hybrid, gene31850-v1.0-hybrid, gene31956-v1.0-hybrid, gene32079-v1.0-hybrid, gene32112-v1.0-hybrid,
gene32122-v1.0-hybrid, gene32194-v1.0-hybrid, gene32256-v1.0-hybrid, gene32297-v1.0-hybrid, gene32365-v1.0-hybrid, gene32521-v1.0-hybrid, gene32559-v1.0-hybrid, gene32602-v1.0-hybrid, gene32689-v1.0-hybrid, gene32694-v1.0-hybrid, gene33925-v1.0-hybrid, gene33938-v1.0-hybrid, gene33973-v1.0-hybrid, gene33993-v1.0-hybrid, gene34022-v1.0-hybrid, gene34057-v1.0-hybrid, gene34158-v1.0-hybrid, gene34210-v1.0-hybrid, gene34258-v1.0-hybrid, gene34267-v1.0-hybrid, gene34301-v1.0-hybrid, gene34386-v1.0-hybrid, gene34413-v1.0-hybrid, gene34414-v1.0-hybrid, gene34628-v1.0-hybrid,
gene34711-v1.0-hybrid, gene34755-v1.0-hybrid, gene34772-v1.0-hybrid, gene34796-v1.0-hybrid, gene34850-v1.0-hybrid, gene34897-v1.0-hybrid, gene34907-v1.0-hybrid, gene34936-v1.0-hybrid, gene35034-v1.0-hybrid, gene35110-v1.0-hybrid
